Galactose metabolism in Seonamhaeicola algicola

Class: Carbohydrate metabolism. Proteins placed by automatic annotation (unreviewed entries).

Member: UDP-glucose--hexose-1-phosphate uridylyltransferase (EC 2.7.7.12). Genes: FUA26_00630 (A0A5C7B1P0)
  alpha-D-galactose 1-phosphate + UDP-alpha-D-glucose = alpha-D-glucose 1-phosphate + UDP-alpha-D-galactose [RHEA:13989]
Member: UDP-glucose 4-epimerase (EC 5.1.3.2). Genes: galE (FUA26_14965, A0A5C7ACT6)
  UDP-alpha-D-glucose = UDP-alpha-D-galactose [RHEA:22168]
